AGORA2 Bifidobacterium adolescentis ERR2221193: CoA synthesis
Organism: Bifidobacterium adolescentis ERR2221193
10 reactions and 14 genes.

1. acyl-carrier protein synthase (ACPS1), EC 2.7.8.7
   apoprotein + CoA -> acyl carrier protein + H+ + adenosine 3,5-bismonophosphate(4-)  (cytosol)
   Genes: ERR2221193.contigs.RAST.CDS.3681

2. 3-methyl-2-oxobutanoate hydroxymethyltransferase (MOHMT), EC 2.1.2.11
   3-methyl-2-oxobutanoate + H2O + 5,10-Methylenetetrahydrofolate -> 2-Dehydropantoate + 5,6,7,8-Tetrahydrofolate  (cytosol)
   Genes: ERR2221193.contigs.RAST.CDS.611

3. 2 dehydropantoate 2 reductase (DPRr), EC 1.1.1.169
   2-Dehydropantoate + H+ + NADPH <-> NADP+ + (R)-Pantoate  (cytosol)
   Genes: (ERR2221193.contigs.RAST.CDS.736 or ERR2221193.contigs.RAST.CDS.3875 or ERR2221193.contigs.RAST.CDS.3876) or (ERR2221193.contigs.RAST.CDS.3417 or ERR2221193.contigs.RAST.CDS.137)

4. pantothenate synthase (PANTS), EC 6.3.2.1
   beta-alanine + ATP + (R)-Pantoate -> AMP + H+ + (R)-Pantothenate + Diphosphate  (cytosol)
   Genes: ERR2221193.contigs.RAST.CDS.612

5. Pantothenate Kinase (PNTK), EC 2.7.1.33
   ATP + (R)-Pantothenate -> D-4-Phosphopantothenate + ADP + H+  (cytosol)
   Genes: ERR2221193.contigs.RAST.CDS.3452

6. Phosphopantothenate-Cysteine Ligase (PPNCL3), EC 6.3.2.-, 6.3.2.5
   D-4-Phosphopantothenate + ATP + L-cysteine -> N-((R)-4-Phosphopantothenoyl)-L-cysteine + AMP + H+ + Diphosphate  (cytosol)
   Genes: ERR2221193.contigs.RAST.CDS.3451 or ERR2221193.contigs.RAST.CDS.439

7. Phosphopantothenoylcysteine Decarboxylase (PPCDC), EC 4.1.1.36
   N-((R)-4-Phosphopantothenoyl)-L-cysteine + H+ -> CO2 + Pantetheine 4-phosphate  (cytosol)
   Genes: (ERR2221193.contigs.RAST.CDS.3451 or ERR2221193.contigs.RAST.CDS.439) and (ERR2221193.contigs.RAST.CDS.3451 or ERR2221193.contigs.RAST.CDS.439)

8. Phosphopantetheine Adenylyltransferase (Ec 2.7.7.3) (PTPAT)
   ATP + H+ + Pantetheine 4-phosphate -> Dephospho-CoA + Diphosphate  (cytosol)
   Genes: ERR2221193.contigs.RAST.CDS.3712 or ERR2221193.contigs.RAST.CDS.1894

9. Dephospho Coenzyme A Kinase (DPCOAK), EC 2.7.1.24
   ATP + Dephospho-CoA -> ADP + CoA + H+  (cytosol)
   Genes: ERR2221193.contigs.RAST.CDS.3158

10. (R)-4-Phosphopantothenate:L-Cysteine Ligase Ec:6.3.2.5 (r0671)
   D-4-Phosphopantothenate + CTP + L-cysteine -> N-((R)-4-Phosphopantothenoyl)-L-cysteine + CMP + H+ + Diphosphate  (cytosol)
   Genes: ERR2221193.contigs.RAST.CDS.439 or ERR2221193.contigs.RAST.CDS.3451

Genes: ERR2221193.contigs.RAST.CDS.3681, ERR2221193.contigs.RAST.CDS.3158, ERR2221193.contigs.RAST.CDS.736, ERR2221193.contigs.RAST.CDS.3875, ERR2221193.contigs.RAST.CDS.3876, ERR2221193.contigs.RAST.CDS.3417, ERR2221193.contigs.RAST.CDS.137, ERR2221193.contigs.RAST.CDS.611, ERR2221193.contigs.RAST.CDS.612, ERR2221193.contigs.RAST.CDS.3452, ERR2221193.contigs.RAST.CDS.3451, ERR2221193.contigs.RAST.CDS.439, ERR2221193.contigs.RAST.CDS.3712, ERR2221193.contigs.RAST.CDS.1894